Organism: Kocuria sediminis. Proteins placed by automatic annotation (unreviewed entries).

Sub-pathway: 2-amino-4-hydroxy-6-hydroxymethyl-7,8-dihydropteridine diphosphate from 7,8-dihydroneopterin triphosphate
Step 3 of 4: dihydroneopterin aldolase (EC 4.1.2.25). Genes: folB (GMA12_12730, A0A6N8GRU0)
  7,8-dihydroneopterin = 6-hydroxymethyl-7,8-dihydropterin + glycolaldehyde [RHEA:10540]
Step 4 of 4: 2-amino-4-hydroxy-6-hydroxymethyldihydropteridine diphosphokinase (EC 2.7.6.3). Genes: folK (GMA12_12735, A0A6N8GT34)
  6-hydroxymethyl-7,8-dihydropterin + ATP = (7,8-dihydropterin-6-yl)methyl diphosphate + AMP + H(+) [RHEA:11412]

Not placed at a step:
Other members. Genes: GMA12_03890 (A0A6N8GHT5)

Pathway: tetrahydrofolate biosynthesis (cofactor biosynthesis) in Kocuria sediminis.
